FAD biosynthesis in Winogradskyella pacifica

Class: Cofactor biosynthesis. Proteins placed by automatic annotation (unreviewed entries).

Sub-pathway: FAD from FMN
Step 1 of 1: FAD synthase (EC 2.7.7.2); riboflavin kinase (EC 2.7.1.26). Genes: DFQ09_101653 (A0A3D9N6X8)
  FMN + ATP + H(+) = FAD + diphosphate [RHEA:17237]
  riboflavin + ATP = FMN + ADP + H(+) [RHEA:14357]
